Glutathione metabolism in Streptomyces candidus

Class: Sulfur metabolism. Proteins placed by automatic annotation (unreviewed entries).

Member: gamma-glutamyltransferase (EC 2.3.2.2); glutathione gamma-glutamate hydrolase (EC 3.4.19.13). Genes: HNQ79_001053 (A0A7X0HBH5)
  an N-terminal (5-L-glutamyl)-[peptide] + an alpha-amino acid = 5-L-glutamyl amino acid + an N-terminal L-alpha-aminoacyl-[peptide] [RHEA:23904]
  an S-substituted glutathione + H2O = an S-substituted L-cysteinylglycine + L-glutamate [RHEA:59468]
  glutathione + H2O = L-cysteinylglycine + L-glutamate [RHEA:28807]
